244447 (GEMsforTrophicLevels): Beta oxidation of di-unsaturated fatty acids (n-6) (mitochondrial)
Organism: Cynoglossus semilaevis
19 reactions and 16 genes.

- FAD + linoleoyl-CoA => FADH2 + trans,cis,cis-2,9,12-octadecatrienoyl-CoA in the mitochondria. HMR_3275 (EC 1.3.8.7, 1.3.8.8, 1.3.8.9, 1.3.99.-), encoded by acadvl or acad9 or acadm. PMID 8973539, 10407780, 11356167.
- H2O + trans,cis,cis-2,9,12-octadecatrienoyl-CoA => (3S)-3-hydroxylinoleoyl-CoA in the mitochondria. HMR_3277 (EC 4.2.1.17), encoded by hadhab and echs1 and ehhadh. PMID 9920399, 10407780, 7923814, 9568246.
- (3S)-3-hydroxylinoleoyl-CoA + NAD+ => 3-oxolinoleoyl-CoA + H+ + NADH in the mitochondria. HMR_3278 (EC 1.1.1.35, 1.1.1.211), encoded by hadhab and hsd17b10 and LOC103384097. PMID 7846063.
- 3-oxolinoleoyl-CoA + CoA => acetyl-CoA + cis,cis-palmito-7,10-dienoyl-CoA in the mitochondria. HMR_3279 (EC 2.3.1.16, 1.1.1.211), encoded by (LOC103397146 or acaa2) and hadhb and hadhab. PMID 10407780, 9920399, 7923814, 9568246.
- cis,cis-palmito-7,10-dienoyl-CoA + FAD => FADH2 + trans,cis,cis-2,7,10-hexadecatrienoyl-CoA in the mitochondria. HMR_3280 (EC 1.3.8.7, 1.3.8.8, 1.3.8.9, 1.3.99.-), encoded by acadvl or acad9 or acadm. PMID 8973539, 10407780, 11356167.
- H2O + trans,cis,cis-2,7,10-hexadecatrienoyl-CoA => (3S)-3-hydroxy-cis,cis-palmito-7,10-dienoyl-CoA in the mitochondria. HMR_3281 (EC 4.2.1.17), encoded by hadhab and echs1 and ehhadh. PMID 9920399, 9568246, 7923814, 10407780, 7775433.
- (3S)-3-hydroxy-cis,cis-palmito-7,10-dienoyl-CoA + NAD+ => 3-oxo-cis,cis-7,10-hexadecadienoyl-CoA + H+ + NADH in the mitochondria. HMR_3282 (EC 1.1.1.35, 1.1.1.211), encoded by hadhab and hsd17b10 and LOC103384097. PMID 10407780, 7775433.
- 3-oxo-cis,cis-7,10-hexadecadienoyl-CoA + CoA => acetyl-CoA + cis,cis-myristo-5,8-dienoyl-CoA in the mitochondria. HMR_3283 (EC 2.3.1.16, 1.1.1.211), encoded by (LOC103397146 or acaa2) and hadhb and hadhab. PMID 10407780, 9568246, 7923814, 9920399, 7775433.
- cis,cis-myristo-5,8-dienoyl-CoA + FAD => FADH2 + trans-2-cis,cis-5,8-tetradecatrienoyl-CoA in the mitochondria. HMR_3284 (EC 1.3.8.7, 1.3.8.8, 1.3.8.9, 1.3.99.-), encoded by acadvl or acad9 or acadm. PMID 8973539, 10407780, 11356167.
- H2O + trans-2-cis,cis-5,8-tetradecatrienoyl-CoA => 3(S)-hydroxy-(5Z,8Z)-tetradecadienoyl-CoA in the mitochondria. HMR_3285 (EC 4.2.1.17), encoded by hadhab and echs1 and ehhadh.
- 3(S)-hydroxy-(5Z,8Z)-tetradecadienoyl-CoA + NAD+ => 3-oxo-cis,cis-5,8-tetradecadienoyl-CoA + H+ + NADH in the mitochondria. HMR_3286 (EC 1.1.1.35, 1.1.1.211), encoded by hadhab and hsd17b10 and LOC103384097.
- 3-oxo-cis,cis-5,8-tetradecadienoyl-CoA + CoA => acetyl-CoA + cis,cis-3,6-dodecadienoyl-CoA in the mitochondria. HMR_3287 (EC 2.3.1.16, 1.1.1.211), encoded by (LOC103397146 or acaa2) and hadhb and hadhab.
- cis,cis-3,6-dodecadienoyl-CoA => trans,cis-lauro-2,6-dienoyl-CoA in the mitochondria. HMR_3288 (EC 5.3.3.8, 5.3.3.-), encoded by ech1 or ehhadh or eci1 or eci2. PMID 10407780.
- H2O + trans,cis-lauro-2,6-dienoyl-CoA => (3S)-3-hydroxydodec-cis-6-enoyl-CoA in the mitochondria. HMR_3290 (EC 4.2.1.17), encoded by hadhab and echs1 and ehhadh. PMID 9920399, 10407780, 7923814, 9568246.
- (3S)-3-hydroxydodec-cis-6-enoyl-CoA + NAD+ => 3-oxolaur-6-cis-enoyl-CoA + H+ + NADH in the mitochondria. HMR_3292 (EC 1.1.1.35, 1.1.1.211), encoded by hadhab and hsd17b10 and LOC103384097.
- 3-oxolaur-6-cis-enoyl-CoA + CoA => 4-cis-decenoyl-CoA + acetyl-CoA in the mitochondria. HMR_3293 (EC 2.3.1.16, 1.1.1.211), encoded by (LOC103397146 or acaa2) and hadhb and hadhab. PMID 7923814, 9920399, 10407780, 9568246.
- 4-cis-decenoyl-CoA + FAD => 2-trans-4-cis-decadienoyl-CoA + FADH2 in the mitochondria. HMR_3294 (EC 1.3.8.7, 1.3.8.8, 1.3.8.9, 1.3.99.-), encoded by acadvl or acad9 or acadm. PMID 8973539, 10407780, 11356167.
- 2-trans-4-cis-decadienoyl-CoA + H+ + NADH => NAD+ + trans-3-decenoyl-CoA in the mitochondria. 2, 4-Dienoyl Coenzyme A Reductase (NADPH) (EC 1.3.1.34), encoded by decr2 or decr1. PMID 7775433, 11356164.
- (2E)-decenoyl-CoA <=> trans-3-decenoyl-CoA in the mitochondria. HMR_3298 (EC 5.3.3.8), encoded by eci1 or eci2. PMID 11356164, 7775433.

Genes: acadvl, acad9, acadm, hadhab, echs1, ehhadh, hsd17b10, LOC103384097, LOC103397146, acaa2, hadhb, ech1, eci1, eci2, decr2, decr1